Aminobenzoate degradation in Desulfatibacillum alkenivorans (strain AK-01)
Subsystem of Path2Models BMID000000140925, a genome-scale metabolic model of Desulfatibacillum alkenivorans (strain AK-01). It holds 6 reactions and 41 genes.
The model assigns no subsystems; reactions are grouped by the KEGG pathway of their KEGG reaction, so a group may be only a fragment of its pathway. Arrows are two-way because the pipeline did not curate directions.

1. (S)-3-Hydroxybutanoyl-CoA hydro-lyase, EC 4.2.1.-, 4.2.1.116, 4.2.1.17, 4.2.1.55
   H2O + crotonoyl-CoA(4-) <=> (S)-3-hydroxybutanoyl-CoA(4-)  (intracellular)
   Genes: Dalk_2472 or Dalk_4693 or Dalk_4096 or MetaCyc_GHP2_59_MONOMER or MetaCyc_GHP2_124_MONOMER or MetaCyc_GHP2_150_MONOMER or MetaCyc_GHP2_777_MONOMER or MetaCyc_GHP2_784_MONOMER or MetaCyc_GHP2_815_MONOMER or MetaCyc_GHP2_878_MONOMER or MetaCyc_GHP2_962_MONOMER or MetaCyc_GHP2_1038_MONOMER or MetaCyc_GHP2_1302_MONOMER or MetaCyc_GHP2_1304_MONOMER or MetaCyc_GHP2_1731_MONOMER or MetaCyc_GHP2_1752_MONOMER or MetaCyc_GHP2_1755_MONOMER or MetaCyc_GHP2_2073_MONOMER or MetaCyc_GHP2_2087_MONOMER or MetaCyc_GHP2_2090_MONOMER or MetaCyc_GHP2_2095_MONOMER or MetaCyc_GHP2_2177_MONOMER or MetaCyc_GHP2_2216_MONOMER or MetaCyc_GHP2_2498_MONOMER or MetaCyc_GHP2_2667_MONOMER or MetaCyc_GHP2_2722_MONOMER or MetaCyc_GHP2_3202_MONOMER or MetaCyc_GHP2_3254_MONOMER or MetaCyc_GHP2_3382_MONOMER or MetaCyc_GHP2_3389_MONOMER or MetaCyc_GHP2_3400_MONOMER or MetaCyc_GHP2_3526_MONOMER or MetaCyc_GHP2_3817_MONOMER or MetaCyc_GHP2_3824_MONOMER or MetaCyc_GHP2_3843_MONOMER or MetaCyc_GHP2_4146_MONOMER or MetaCyc_GHP2_4755_MONOMER or MetaCyc_GHP2_5316_MONOMER

2. Benzoyl phosphate phosphohydrolase, EC 3.6.1.7
   H2O + Benzoyl phosphate <=> 2 H(+) + benzoate + phosphate  (intracellular)
   Genes: Dalk_0212

3. Acylamide aminohydrolase, EC 3.5.1.13, 3.5.1.4, 3.5.5.1
   H2O + benzamide <=> NH4(+) + benzoate  (intracellular)
   Genes: Dalk_0731

4. R05548, EC 3.1.8.1
   H2O + paraoxon <=> 2 H(+) + diethylphosphate + 4-nitrophenolate  (intracellular)
   Genes: MetaCyc_GHP2_604_MONOMER

5. R05486
   H2O + diethylthiophosphate <=> H(+) + diethylphosphate + hydrogen sulfide  (intracellular)

6. R05421, EC 3.1.8.1
   H2O + parathion <=> 2 H(+) + diethylthiophosphate + 4-nitrophenolate  (intracellular)
   Genes: MetaCyc_GHP2_604_MONOMER